D-ribose degradation in Oikopleura dioica

Class: Carbohydrate metabolism. Proteins placed by automatic annotation (unreviewed entries).

Sub-pathway: D-ribose 5-phosphate from beta-D-ribopyranose
Step 2 of 2: ribokinase (EC 2.7.1.15). Genes: GSOID_T00004730001 (E4XUM2)
  D-ribose + ATP = D-ribose 5-phosphate + ADP + H(+) [RHEA:13697]
